FMN biosynthesis in Phytohabitans suffuscus

Class: Cofactor biosynthesis. Proteins placed by automatic annotation (unreviewed entries).

Sub-pathway: FMN from riboflavin (ATP route)
Step 1 of 1: riboflavin kinase (EC 2.7.1.26); FAD synthase (EC 2.7.7.2). Genes: Psuf_050170 (A0A6F8YNN9)
  riboflavin + ATP = FMN + ADP + H(+) [RHEA:14357]
  FMN + ATP + H(+) = FAD + diphosphate [RHEA:17237]
